A KEGG organism pathway
Organism: Marinagarivorans cellulosilyticus (Prokaryotes > Bacteria > other Gammaproteobacteria > Marinagarivorans)
Projected from a reference pathway through KEGG orthologs, so not all of it need apply to this organism.
Only part of this genome's gene assignments is listed here.

## Reactions
  Malonyl-CoA + Acyl-carrier protein => Malonyl-[acyl-carrier protein]. Malonyl-CoA + Acyl-carrier protein <=> CoA + Malonyl-[acyl-carrier protein] (R01626, EC 2.3.1.39). Catalysed by [acyl-carrier-protein] S-malonyltransferase: MARGE09_P0951.

Name of this pathway: Mycolic acid biosynthesis - Marinagarivorans cellulosilyticus
KEGG pathway marq00074
Class: Metabolism > Lipid metabolism

Mycolic acids are alpha-alkyl, beta-hydroxy long-chain fatty acids, which are essential components of the cell walls of mycobacteria and related bacteria such as Nocardia and Rhodococcus. The structures of mycolic acids are composed of a meromycolic chain and an alpha-branch. Functional groups and carbon chain lengths vary depending on the genus, species and strain levels of bacteria. Corynebacteria also synthesize mycolic acids, called corynomycolic acids, which are shorter and less modified than mycobacterial mycolic acids. In mycobacteria, the biosynthetic pathway starts with de novo synthesis and elongation of fatty acids by FAS I and FAS II, respectively. FAS II products undergo further elongation, desaturation and modification to produce meromycolic acids, while carboxylation of very-long-chain acyl-CoA further elongated by FAS I yields carboxyacyl-CoA (alpha-branch). Mycolic beta-ketoester formed by condensation of the activated meromycolic chain and the carboxylated acyl chain, upon reduction, leads to the mature mycolate, TMM (trehalose monomycolate). Mycolyltransferase (Ag85) then catalyzes the transfer of a mycolate from TMM to the cell wall arabinogalactan and to other TMMs to form mAGP and TDM (trehalose dimycolate), respectively.
